Lelliottia_amnigena_S37_bc37_testmultiplegenomes (TheMEMOLab/SalmonMicrobialGenomeAtlas_SMGA): enterobacterial common antigen biosynthesis
Organism: Lelliottia amnigena
4 reactions and 9 genes.
The model file names no subsystems; reactions are grouped by the subsystem or pathway that their identifiers have in BiGG, VMH, KEGG or MetaCyc, so a group may be only a fragment of its pathway.

- 2-Oxoglutarate + DTDP-4-amino-4,6-dideoxy-D-galactose <=> L-Glutamate + DTDP-4-dehydro-6-deoxy-D-glucose in the cytosol. dTDP 4 amino 4 6 dideoxy D galactose 2 oxoglutarate aminotransferase (EC 2.6.1.-, 2.6.1.33, 2.6.1.59), encoded by Lelliottia_amnigena_S37_bc37__testmultiplegenomes.RAST.CDS.1920 or Lelliottia_amnigena_S37_bc37__testmultiplegenomes.RAST.CDS.1917 or Lelliottia_amnigena_S37_bc37__testmultiplegenomes.RAST.CDS.1918 or Lelliottia_amnigena_S37_bc37__testmultiplegenomes.RAST.CDS.1919.
- UDP-N-acetyl-D-glucosamine + Undecaprenyl phosphate <=> UMP + Undecaprenyl diphospho N-acetyl-glucosamine in the cytosol. UDP N acetyl D glucosamine undecaprenyl phosphate N acetyl D glucosamine phosphotransferase (EC 2.7.8.33), encoded by Lelliottia_amnigena_S37_bc37__testmultiplegenomes.RAST.CDS.1910.
- Acetyl-CoA + DTDP-4-amino-4,6-dideoxy-D-galactose => H+ + CoA + DTDP-4-acetamido-4,6-dideoxy-D-galactose in the cytosol. TDPFUCACTRANS RXNc (EC 2.3.1.-, 2.3.1.210), encoded by Lelliottia_amnigena_S37_bc37__testmultiplegenomes.RAST.CDS.1916.
- Undecaprenyl-diphospho-N-acetylglucosamine-N-acetylmannosaminuronate + DTDP-4-acetamido-4,6-dideoxy-D-galactose <=> DTDP + Undecaprenyl-diphospho N-acetylglucosamine-N-acetylmannosaminuronate-N-acetamido-4,6-dideoxy-D-galactose in the cytosol. FUC4NACTRANS RXNc (EC 2.4.1.-, 2.4.1.325), encoded by Lelliottia_amnigena_S37_bc37__testmultiplegenomes.RAST.CDS.1924 or Lelliottia_amnigena_S37_bc37__testmultiplegenomes.RAST.CDS.1923 or Lelliottia_amnigena_S37_bc37__testmultiplegenomes.RAST.CDS.1925.

Genes: Lelliottia_amnigena_S37_bc37__testmultiplegenomes.RAST.CDS.1920, Lelliottia_amnigena_S37_bc37__testmultiplegenomes.RAST.CDS.1917, Lelliottia_amnigena_S37_bc37__testmultiplegenomes.RAST.CDS.1918, Lelliottia_amnigena_S37_bc37__testmultiplegenomes.RAST.CDS.1919, Lelliottia_amnigena_S37_bc37__testmultiplegenomes.RAST.CDS.1924, Lelliottia_amnigena_S37_bc37__testmultiplegenomes.RAST.CDS.1923, Lelliottia_amnigena_S37_bc37__testmultiplegenomes.RAST.CDS.1925, Lelliottia_amnigena_S37_bc37__testmultiplegenomes.RAST.CDS.1910, Lelliottia_amnigena_S37_bc37__testmultiplegenomes.RAST.CDS.1916